Molybdopterin biosynthesis in Methanothermococcus okinawensis IH1

Genome GCF_000179575.2 (Euryarchaeota); 8 of 12 orthologous groups present.

- ModA, ABC-type molybdate transport system, periplasmic component (COG0725): METOK_RS04750 (WP_013867086.1, 357 aa), METOK_RS06835 (WP_013867489.1, 280 aa), METOK_RS07905 (WP_013867695.1, 262 aa)
- MoaA, GTP 3',8-cyclase MoaA (COG2896; EC 4.1.99.22): METOK_RS07810 (WP_013867678.1, 297 aa)
- MoaC, Molybdenum cofactor biosynthesis enzyme MoaC (COG0315; EC 4.6.1.17): METOK_RS06440 (WP_013867412.1, 153 aa)
- MoaE, Molybdopterin synthase catalytic subunit MoaE (COG0314; EC 2.8.1.12): METOK_RS06990 (WP_013867520.1, 119 aa)
- MobA, Molybdopterin-guanine dinucleotide biosynthesis protein A (COG0746; EC 2.7.7.77): METOK_RS07645 (WP_048058107.1, 222 aa)
- MobB, Molybdopterin-guanine dinucleotide biosynthesis adapter protein (COG1763): METOK_RS05450 (WP_013867220.1, 231 aa)
- MoeA, Molybdopterin Mo-transferase (COG0303; EC 2.10.1.1): METOK_RS01130 (WP_013866409.1, 403 aa), METOK_RS03075 (WP_013866770.1, 634 aa), METOK_RS06015 (WP_013867329.1, 380 aa)
- MoaB, Molybdopterin adenylyltransferase MoaB/MogA (COG0521; EC 2.7.7.75): METOK_RS00340 (WP_013866254.1, 162 aa)
Not found in this genome: ModB (COG4149), ModC (COG4148), MoaD (COG1977), ThiF (COG0476)
